Organism: Actinomadura rayongensis. Proteins placed by automatic annotation (unreviewed entries).

Member: phosphoenolpyruvate guanylyltransferase (EC 2.7.7.105). Genes: cofC (GQ466_05385, A0A6I4W297)
  phosphoenolpyruvate + GTP + H(+) = enolpyruvoyl-2-diphospho-5'-guanosine + diphosphate [RHEA:30519]

Pathway: coenzyme F420 biosynthesis (cofactor biosynthesis) in Actinomadura rayongensis.
